Organism: Anopheles quadriannulatus. Proteins placed by automatic annotation (unreviewed entries).

Member: thymidylate synthase (EC 2.1.1.45). Genes: AQUA005981 (A0A182X845)
  dUMP + (6R)-5,10-methylene-5,6,7,8-tetrahydrofolate = 7,8-dihydrofolate + dTMP [RHEA:12104]

Pathway: dTTP biosynthesis (pyrimidine metabolism) in Anopheles quadriannulatus.
